# Glutathione metabolism - Hoylesella buccalis
KEGG pathway pbuc00480
Organism: Hoylesella buccalis (Prokaryotes > Bacteria > Bacteroidota > Hoylesella)
Genes are placed on KEGG's reference pathway by orthology. The organism may not use every step.
Class: Metabolism > Metabolism of other amino acids

[Reactions]
Glutathione => Glutathione disulfide. Hydrogen peroxide + 2 Glutathione <=> Glutathione disulfide + 2 H2O (R00274, EC 1.11.1.9). Catalysed by glutathione peroxidase: LK429_01620.
Cys-Gly => Glycine + L-Cysteine. Cys-Gly + H2O <=> L-Cysteine + Glycine (R00899, EC 3.4.13.-). Catalysed by dipeptidase D: LK429_01855, LK429_13335.
R-S-Cysteinylglycine => S-Substituted L-cysteine + Glycine. R-S-Cysteinylglycine + H2O <=> S-Substituted L-cysteine + Glycine (R04951, EC 3.4.13.-). Catalysed by dipeptidase D: LK429_01855, LK429_13335.

[Other genes on the map]
[EC:3.4.13.-]
